Organism: Davidia involucrata
Source: MapMan bin assignment (PLAZA 5.0)

Genes assigned to this bin (4):
Dinv20843, Dinv21259, Dinv29423, Dinv30660

MapMan bin: Chromatin organisation > DNA methylation > ROS1-mediated DNA demethylation > methylcytosine-specific DNA glycosylase (ROS1)
Identifier: 12.5.3.1
Parent bin: Chromatin organisation > DNA methylation > ROS1-mediated DNA demethylation
